Peptidyl-diphthamide biosynthesis in Vombatus ursinus

Class: Protein modification. Proteins placed by automatic annotation (unreviewed entries).

Member: diphthine--ammonia ligase (EC 6.3.1.14). Genes: DPH6 (A0A4X2KMR4)
  diphthine-[translation elongation factor 2] + NH4(+) + ATP = diphthamide-[translation elongation factor 2] + AMP + diphosphate + H(+) [RHEA:19753]
Member: 2-(3-amino-3-carboxypropyl)histidine synthase (EC 2.5.1.108). Genes: DPH1 (A0A4X2KMA8)
  L-histidyl-[translation elongation factor 2] + S-adenosyl-L-methionine = 2-[(3S)-amino-3-carboxypropyl]-L-histidyl-[translation elongation factor 2] + S-methyl-5'-thioadenosine + H(+) [RHEA:36783]
Member: diphthine methyl ester synthase (EC 2.1.1.314). Genes: DPH5 (A0A4X2JVP1)
  2-[(3S)-amino-3-carboxypropyl]-L-histidyl-[translation elongation factor 2] + 4 S-adenosyl-L-methionine = diphthine methyl ester-[translation elongation factor 2] + 4 S-adenosyl-L-homocysteine + 3 H(+) [RHEA:42652]
Other members. Genes: DPH2 (A0A4X2LT47)
